Biotin biosynthesis in Poriferisphaera corsica

Class: Cofactor biosynthesis. Proteins placed by automatic annotation (unreviewed entries).

Sub-pathway: 7,8-diaminononanoate from 8-amino-7-oxononanoate (SAM route)
Step 1 of 1: adenosylmethionine--8-amino-7-oxononanoate transaminase (EC 2.6.1.62). Genes: bioK (KS4_28850, A0A517YX64)
  (8S)-8-amino-7-oxononanoate + S-adenosyl-L-methionine = S-adenosyl-4-methylsulfanyl-2-oxobutanoate + (7R,8S)-7,8-diammoniononanoate [RHEA:16861]

Sub-pathway: biotin from 7,8-diaminononanoate
Step 1 of 2: dethiobiotin synthase (EC 6.3.3.3). Genes: bioD1 (KS4_26980, A0A517YWQ2)
  (7R,8S)-7,8-diammoniononanoate + CO2 + ATP = (4R,5S)-dethiobiotin + ADP + phosphate + 3 H(+) [RHEA:15805]
Step 2 of 2: biotin synthase (EC 2.8.1.6). Genes: bioB (KS4_29570, A0A517YXD9)
  (4R,5S)-dethiobiotin + (sulfur carrier)-SH + 2 reduced [2Fe-2S]-[ferredoxin] + 2 S-adenosyl-L-methionine = (sulfur carrier)-H + biotin + 2 5'-deoxyadenosine + 2 L-methionine + 2 oxidized [2Fe-2S]-[ferredoxin] [RHEA:22060]
